# DNA damage response > nucleotide excision repair (NER) > transcription-coupled nucleotide excision repair (TC-NER)

Organism: Cardamine hirsuta
Source: MapMan bin assignment (PLAZA 5.0)

DNA damage response > nucleotide excision repair (NER) > transcription-coupled nucleotide excision repair (TC-NER) > DNA repair protein (CSA) (1):
- CARHR027300

DNA damage response > nucleotide excision repair (NER) > transcription-coupled nucleotide excision repair (TC-NER) > DNA repair protein (CSB/ERCC6) (1):
CARHR109360

DNA damage response > nucleotide excision repair (NER) > transcription-coupled nucleotide excision repair (TC-NER) > deubiquitinase (UBP12-13) (2):
- CARHR086440
- CARHR206600

DNA damage response > nucleotide excision repair (NER) > transcription-coupled nucleotide excision repair (TC-NER) > DNA repair factor (UVSSA) (1):
CARHR172130

Identifier: 14.6.2
Parent bin: DNA damage response > nucleotide excision repair (NER)
Child terms with annotated genes: DNA damage response > nucleotide excision repair (NER) > transcription-coupled nucleotide excision repair (TC-NER) > DNA repair protein (CSA) (1); DNA damage response > nucleotide excision repair (NER) > transcription-coupled nucleotide excision repair (TC-NER) > DNA repair protein (CSB/ERCC6) (1); DNA damage response > nucleotide excision repair (NER) > transcription-coupled nucleotide excision repair (TC-NER) > deubiquitinase (UBP12-13) (2); DNA damage response > nucleotide excision repair (NER) > transcription-coupled nucleotide excision repair (TC-NER) > DNA repair factor (UVSSA) (1)
